Organism: Mus musculus (translated from human by orthology)

Regulation collected from pathway and interaction resources:
1. Acvr1 (Activin receptor type-1) acts on [this gene product] [HPRD, PhosphoPoint; PMID 15761153]
2. Bmpr1b (Bone morphogenetic protein receptor type-1B) acts on [this gene product] [HPRD, PhosphoPoint; PMID 15761153]
3. Tgfbr1 (TGF-beta receptor type-1) acts on [this gene product] [HPRD, PhosphoPoint; PMID 15761153]
4. Ar (Androgen receptor) regulates transcription of [this gene product] [HTRIdb; PMID 20610535]
5. E2f4 (Transcription factor E2F4) regulates transcription of [this gene product] [HTRIdb; PMID 17531812]
6. Foxp3 (Forkhead box protein P3) regulates transcription of [this gene product] [HTRIdb; PMID 20554955]

Target: Veph1
Identifier: A1A535
Protein name: Ventricular zone-expressed PH domain-containing protein 1